DNA replication in Rufibacter latericius

Class: Genetic information processing. Proteins placed by automatic annotation (unreviewed entries).

Member: ribonucleoside-diphosphate reductase (EC 1.17.4.1). Genes: EFB08_18800 (A0A3M9MDC5), EFB08_18805 (A0A3M9MDD3)
  a 2'-deoxyribonucleoside 5'-diphosphate + [thioredoxin]-disulfide + H2O = a ribonucleoside 5'-diphosphate + [thioredoxin]-dithiol [RHEA:23252]
